Cytobacillus kochii SLM-180

Carbohydrate-active enzymes of this genome, by CAZy family (locus or protein name [GenBank protein]).
Taxonomy ID: 859143
Lineage: cellular organisms; Bacteria; Bacillati; Bacillota; Bacilli; Caryophanales; Bacillaceae; Cytobacillus
Glycoside Hydrolases (GH) in 11 proteins; GlycosylTransferases (GT) in 52 proteins; Carbohydrate Esterases (CE) in 6 proteins; Auxiliary Activitys (AA) in 1 proteins; Carbohydrate-Binding Modules (CBM) in 22 proteins

GH3
  LG282_13605 [XKG04467.1]
GH13
  LG282_08455 [XKG07721.1]
  LG282_22490 [XKG06077.1]
GH23
  LG282_08735 [XKG07774.1]
GH73
  LG282_04480 [XKG06997.1]
  LG282_20475 [XKG05700.1]
GH73+CBM50+CBM50
  LG282_02300 [XKG06611.1]
GHnc
  LG282_18595 [XKG05374.1]
GT2
  LG282_17655 [XKG05222.1]
  LG282_11250 [XKG08249.1]
  LG282_11240 [XKG08247.1]
  LG282_18660 [XKG05386.1]
  LG282_18615 [XKG05378.1]
  LG282_20540 [XKG05711.1]
  LG282_20535 [XKG05710.1]
  LG282_02215 [XKG06594.1]
  LG282_18555 [XKG05367.1]
  LG282_03395 [XKG06800.1]
  LG282_18670 [XKG05388.1]
GT2+GT2
  LG282_01670 [XKG06493.1]
GT4
  LG282_18620 [XKG05379.1]
  LG282_20455 [XKG05696.1]
  LG282_20525 [XKG05708.1]
  LG282_14835 (BshA) [XKG04694.1]
  LG282_07130 [XKG07487.1]
  LG282_15915 [XKG04896.1]
  LG282_18600 [XKG05375.1]
  LG282_21340 [XKG05858.1]
  LG282_18605 [XKG05376.1]
  LG282_11205 (fragment) [XKG08240.1]
  LG282_11225 [XKG08244.1]
  LG282_18675 [XKG05389.1]
  LG282_18665 [XKG05387.1]
  LG282_07135 [XKG07488.1]
  LG282_11245 [XKG08248.1]
  LG282_11265 [XKG08252.1]
  LG282_11210 (fragment) [XKG08241.1]
  LG282_21350 [XKG05860.1]
GT5
  LG282_18270 (GlgA) [XKG05339.1]
GT26
  LG282_20460 [XKG05697.1]
GT28
  LG282_13005 [XKG04355.1]
  LG282_09745 (MurG) [XKG07961.1]
  LG282_11740 (fragment) [XKG08481.1]
GT32
  LG282_18625 [XKG08554.1]
GT35
  LG282_18265 [XKG05338.1]
GT51
  LG282_17670 [XKG05225.1]
  LG282_22040 [XKG05993.1]
  LG282_12575 [XKG04276.1]
  LG282_14760 [XKG04680.1]
  LG282_07940 [XKG07623.1]
GT107
  LG282_20555 [XKG05714.1]
  LG282_20550 [XKG05713.1]
GT119
  LG282_02590 [XKG06664.1]
  LG282_09740 (SpovE) [XKG07960.1]
  LG282_19350 (RodA) [XKG05512.1]
  LG282_03825 [XKG06878.1]
  LG282_09510 [XKG07915.1]
GT122
  LG282_18655 [XKG05385.1]
GT133
  LG282_21335 [XKG05857.1]
GTnc+GTnc
  LG282_02195 [XKG06590.1]
CE4
  LG282_07090 (PdaA) [XKG07479.1]
  LG282_10450 [XKG08097.1]
  LG282_04555 [XKG07011.1]
  LG282_01380 (PdaB) [XKG06451.1]
CE9
  LG282_20135 (NagA) [XKG05633.1]
CE14
  LG282_14840 (Bshb1) [XKG04695.1]
AA10+CBM5
  LG282_03730 [XKG06862.1]
CBM48+GH13
  LG282_18285 (GlgB) [XKG05342.1]
CBM50
  LG282_15110 [XKG04747.1]
  LG282_21025 [XKG05801.1]
  LG282_09050 [XKG07832.1]
  LG282_16915 (SpoviD) [XKG05082.1]
  LG282_16715 (SafA) [XKG05044.1]
  LG282_23095 [XKG06195.1]
  LG282_09280 [XKG07873.1]
  LG282_19035 [XKG08560.1]
  LG282_12720 (SafA) [XKG08489.1]
  LG282_15150 [XKG04755.1]
CBM50+CBM50
  LG282_01705 [XKG06500.1]
  LG282_15865 [XKG04886.1]
  LG282_21700 [XKG08579.1]
  LG282_12600 [XKG04281.1]
CBM50+CBM50+CBM50
  LG282_11100 [XKG08475.1]
  LG282_21505 [XKG05890.1]
CBM50+CBM50+GH18
  LG282_00100 [XKG06233.1]
CBM68+CBM48+GH13
  LG282_17875 (PulA) [XKG05263.1]